MapMan bin: Redox homeostasis > thiol-based redox regulation > thioredoxin activities > O-type thioredoxin
Species: Zostera marina
Database: MapMan bin assignment (PLAZA 5.0)
Identifier: 10.4.3.3
Parent bin: Redox homeostasis > thiol-based redox regulation > thioredoxin activities

Genes assigned to this bin (1):
- Zosma01g05060
